Araha.17797s0002 targets
Arabidopsis halleri, PlantRegMap

Method: promoter scan with the factor's binding motif, no further support

Genes with the motif in their promoter (137):
Araha.8855s0008, Araha.37537s0006, Araha.11756s0246, Araha.67809s0002, Araha.0569s0002, Araha.12619s0007, Araha.4197s0016, Araha.0572s0005, Araha.2474s0005, Araha.11756s0071, Araha.11841s0001, Araha.62690s0001, Araha.12133s0004, Araha.4010s0002, Araha.1408s0001, Araha.3233s0002, Araha.8004s0002, Araha.1906s0005, Araha.3182s0003, Araha.1084s0020, Araha.0246s0007, Araha.61868s0001, Araha.51292s0002, Araha.4221s0002, Araha.3066s0001,
Araha.18842s0004, Araha.3147s0011, Araha.43506s0001, Araha.5054s0002, Araha.6929s0006, Araha.0363s0003, Araha.15470s0002, Araha.59386s0001, Araha.22411s0001, Araha.22350s0003, Araha.11756s0070, Araha.11756s0245, Araha.0632s0001, Araha.42225s0001, Araha.0838s0010, Araha.1403s0011, Araha.22999s0006, Araha.2722s0010, Araha.4590s0004, Araha.9554s0002, Araha.2672s0001, Araha.47291s0003, Araha.11756s0349, Araha.8060s0006, Araha.3045s0002,
Araha.40054s0001, Araha.1010s0002, Araha.12133s0005, Araha.3837s0014, Araha.3403s0017, Araha.23752s0003, Araha.20765s0006, Araha.46737s0001, Araha.27825s0004, Araha.7846s0002, Araha.53902s0001, Araha.1865s0005, Araha.23701s0006, Araha.0754s0003, Araha.5144s0002, Araha.15432s0002, Araha.1212s0009, Araha.21704s0001, Araha.8819s0025, Araha.13407s0001, Araha.18361s0001, Araha.4673s0002, Araha.29384s0003, Araha.2210s0018, Araha.3202s0011,
Araha.6635s0005, Araha.21110s0001, Araha.32009s0002, Araha.67155s0001, Araha.23688s0002, Araha.14397s0003, Araha.0632s0009, Araha.33520s0003, Araha.8974s0006, Araha.61646s0002, Araha.13184s0018, Araha.1657s0006, Araha.30043s0002, Araha.7575s0009, Araha.11825s0007, Araha.8335s0008, Araha.49879s0013, Araha.22999s0005, Araha.4706s0043, Araha.4629s0017, Araha.4378s0010, Araha.6873s0003, Araha.20365s0001, Araha.5506s0007, Araha.8678s0007,
Araha.10139s0003, Araha.0765s0006, Araha.5597s0004, Araha.10693s0001, Araha.16220s0009, Araha.5348s0011, Araha.3595s0004, Araha.49879s0014, Araha.9617s0006, Araha.36297s0005, Araha.9672s0004, Araha.0863s0010, Araha.1167s0001, Araha.33728s0001, Araha.6780s0003, Araha.14007s0014, Araha.36297s0004, Araha.1657s0005, Araha.36290s0001, Araha.6970s0015, Araha.39953s0004, Araha.16324s0001, Araha.15335s0004, Araha.12619s0012, Araha.4736s0008,
Araha.7208s0005, Araha.2822s0009, Araha.14376s0003, Araha.10415s0016, Araha.2474s0013, Araha.0146s0002, Araha.3362s0027, Araha.60175s0002, Araha.59386s0002, Araha.4280s0010, Araha.17789s0001, Araha.5979s0001
